Pantothenate and CoA biosynthesis - Nostocales cyanobacterium HT-58-2
KEGG pathway ncn00770
Organism: Nostocales cyanobacterium HT-58-2 (Prokaryotes > Bacteria > Cyanobacteriota > unclassified Nostocales)
The steps and any description are KEGG's general ones. This genome's genes are matched to them by orthology.
Class: Metabolism > Metabolism of cofactors and vitamins

Coenzyme A biosynthesis, pantothenate => CoA (module M00120, complete in this genome)
(1) Pantothenate => D-4'-Phosphopantothenate. ATP + Pantothenate <=> ADP + D-4'-Phosphopantothenate (R03018, EC 2.7.1.33). Catalysed by type III pantothenate kinase: BZZ01_24500.
(2) D-4'-Phosphopantothenate => (R)-4'-Phosphopantothenoyl-L-cysteine. CTP + D-4'-Phosphopantothenate + L-Cysteine <=> CMP + Diphosphate + (R)-4'-Phosphopantothenoyl-L-cysteine (R04231, EC 6.3.2.5). Catalysed by phosphopantothenoylcysteine decarboxylase / phosphopantothenate---cysteine ligase: BZZ01_09050.
(3) (R)-4'-Phosphopantothenoyl-L-cysteine => Pantetheine 4'-phosphate. (R)-4'-Phosphopantothenoyl-L-cysteine <=> Pantetheine 4'-phosphate + CO2 (R03269, EC 4.1.1.36). Catalysed by phosphopantothenoylcysteine decarboxylase / phosphopantothenate---cysteine ligase: BZZ01_09050.
(4) Pantetheine 4'-phosphate <=> Dephospho-CoA. ATP + Pantetheine 4'-phosphate <=> Diphosphate + Dephospho-CoA (R03035, EC 2.7.7.3). Catalysed by pantetheine-phosphate adenylyltransferase: BZZ01_27090.
(5) Dephospho-CoA => CoA. ATP + Dephospho-CoA <=> ADP + CoA (R00130, EC 2.7.1.24). Catalysed by dephospho-CoA kinase: BZZ01_25575.

Pantothenate biosynthesis, valine/L-aspartate => pantothenate (module M00119, partly present)
(1) L-Valine <=> 3-Methyl-2-oxobutanoic acid. L-Valine + 2-Oxoglutarate <=> 3-Methyl-2-oxobutanoic acid + L-Glutamate (R01214, EC 2.6.1.42). Catalysed by branched-chain amino acid aminotransferase: BZZ01_09785, BZZ01_14150.
(2) 3-Methyl-2-oxobutanoic acid => 2-Dehydropantoate. 5,10-Methylenetetrahydrofolate + 3-Methyl-2-oxobutanoic acid + H2O <=> Tetrahydrofolate + 2-Dehydropantoate (R01226, EC 2.1.2.11). Catalysed by 3-methyl-2-oxobutanoate hydroxymethyltransferase: BZZ01_13210.
(3) 2-Dehydropantoate <=> (R)-Pantoate. Reaction R02472. No gene is listed for this step.
(4) New starting compound: L-Aspartate => beta-Alanine. L-Aspartate <=> beta-Alanine + CO2 (R00489, EC 4.1.1.11). Catalysed by aspartate 1-decarboxylase: BZZ01_02275.
(5) (R)-Pantoate + beta-Alanine => Pantothenate. ATP + (R)-Pantoate + beta-Alanine <=> AMP + Diphosphate + Pantothenate (R02473, EC 6.3.2.1). Catalysed by pantoate ligase / CMP/dCMP kinase: BZZ01_30785.

Further reactions
* 3-Aminopropanal => beta-Alanine. 3-Aminopropanal + NAD+ + H2O <=> beta-Alanine + NADH + H+ (R00904, EC 1.2.1.3). Catalysed by aldehyde dehydrogenase (NAD+): BZZ01_17925.
* CoA + Apo-[acyl-carrier protein] => Acyl-carrier protein + Adenosine 3',5'-bisphosphate. CoA + Apo-[acyl-carrier protein] <=> Adenosine 3',5'-bisphosphate + Acyl-carrier protein (R01625, EC 2.7.8.-). Catalysed by 4'-phosphopantetheinyl transferase: BZZ01_04095.
* Pyruvate => (S)-2-Acetolactate. (S)-2-Acetolactate + CO2 <=> 2 Pyruvate (R00226, EC 2.2.1.6). Catalysed by acetolactate synthase I/II/III large subunit: BZZ01_00415, BZZ01_19110, BZZ01_19320; acetolactate synthase I/III small subunit: BZZ01_31635.
* (S)-2-Acetolactate => (R)-2,3-Dihydroxy-3-methylbutanoate. (R)-2,3-Dihydroxy-3-methylbutanoate + NADP+ <=> (S)-2-Acetolactate + NADPH + H+ (R04439, EC 1.1.1.86). Catalysed by ketol-acid reductoisomerase: BZZ01_17035, BZZ01_30795.
* (R)-2,3-Dihydroxy-3-methylbutanoate => 3-Methyl-2-oxobutanoic acid. (R)-2,3-Dihydroxy-3-methylbutanoate <=> 3-Methyl-2-oxobutanoic acid + H2O (R04441, EC 4.2.1.9). Catalysed by dihydroxy-acid dehydratase: BZZ01_08875, BZZ01_21960.
* Pantetheine => Pantetheine 4'-phosphate. ATP + Pantetheine <=> ADP + Pantetheine 4'-phosphate (R02971, EC 2.7.1.33). Catalysed by type III pantothenate kinase: BZZ01_24500.
* N-((R)-Pantothenoyl)-L-cysteine => (R)-4'-Phosphopantothenoyl-L-cysteine. ATP + N-((R)-Pantothenoyl)-L-cysteine <=> ADP + (R)-4'-Phosphopantothenoyl-L-cysteine (R04391, EC 2.7.1.33). Catalysed by type III pantothenate kinase: BZZ01_24500.

Modules complete in this genome
* Valine/isoleucine biosynthesis, pyruvate => valine / 2-oxobutanoate => isoleucine (M00019)
* Coenzyme A biosynthesis, pantothenate => CoA (M00120)
